Molybdopterin biosynthesis in Priestia filamentosa

Class: Cofactor biosynthesis. Proteins placed by automatic annotation (unreviewed entries).

Member: molybdopterin molybdotransferase (EC 2.10.1.1). Genes: BEH_03705 (A0A0H4KCG0)
  adenylyl-molybdopterin + molybdate = Mo-molybdopterin + AMP + H(+) [RHEA:35047]
Member: GTP 3',8-cyclase (EC 4.1.99.22). Genes: moaA (BEH_19710, A0A1X7CZ35)
  GTP + AH2 + S-adenosyl-L-methionine = (8S)-3',8-cyclo-7,8-dihydroguanosine 5'-triphosphate + 5'-deoxyadenosine + L-methionine + A + H(+) [RHEA:49576]
Member: cyclic pyranopterin monophosphate synthase (EC 4.6.1.17). Genes: BEH_01595 (A0A0H4L2G8)
  (8S)-3',8-cyclo-7,8-dihydroguanosine 5'-triphosphate = cyclic pyranopterin phosphate + diphosphate [RHEA:49580]
Other members. Genes: BEH_21240 (A0A1X7CQV1), BEH_05565 (A0A1X7F335)
